Glycolysis in Ureibacillus xyleni

Class: Carbohydrate degradation. Proteins placed by automatic annotation (unreviewed entries).

Sub-pathway: D-glyceraldehyde 3-phosphate and glycerone phosphate from D-glucose
Step 2 of 4: glucose-6-phosphate isomerase (EC 5.3.1.9). Genes: pgi (SAMN05880501_101298, A0A285RBU6), pgi (SAMN05880501_101309, A0A285RG96)
  alpha-D-glucose 6-phosphate = beta-D-fructose 6-phosphate [RHEA:11816]
Step 3 of 4: 6-phosphofructokinase (EC 2.7.1.11). Genes: pfkA (SAMN05880501_103196, A0A285S7S8)
  beta-D-fructose 6-phosphate + ATP = beta-D-fructose 1,6-bisphosphate + ADP + H(+) [RHEA:16109]

Sub-pathway: D-glyceraldehyde 3-phosphate from glycerone phosphate
Step 1 of 1: triose-phosphate isomerase (EC 5.3.1.1). Genes: tpiA (SAMN05880501_109156, A0A285T7F0)
  D-glyceraldehyde 3-phosphate = dihydroxyacetone phosphate [RHEA:18585]

Sub-pathway: pyruvate from D-glyceraldehyde 3-phosphate
Step 2 of 5: phosphoglycerate kinase (EC 2.7.2.3). Genes: pgk (SAMN05880501_109155, A0A285T7Y7)
  (2R)-3-phosphoglycerate + ATP = (2R)-3-phospho-glyceroyl phosphate + ADP [RHEA:14801]
Step 3 of 5: phosphoglycerate mutase (2,3-diphosphoglycerate-dependent) (EC 5.4.2.11); phosphoglycerate mutase (2,3-diphosphoglycerate-independent) (EC 5.4.2.12). Genes: gpmI (SAMN05880501_109157, A0A285T7C7)
  (2R)-2-phosphoglycerate = (2R)-3-phosphoglycerate [RHEA:15901]
Step 4 of 5: phosphopyruvate hydratase (EC 4.2.1.11). Genes: eno (SAMN05880501_109158, A0A285T7G1)
  (2R)-2-phosphoglycerate = phosphoenolpyruvate + H2O [RHEA:10164]
Step 5 of 5: pyruvate kinase (EC 2.7.1.40). Genes: SAMN05880501_103195 (A0A285S6X7)
  pyruvate + ATP = phosphoenolpyruvate + ADP + H(+) [RHEA:18157]
